Target: Clspn
Organism: Rattus norvegicus (translated from human by orthology)
Evidence: text mining, prediction, high-throughput screens or automatic expansion of pathway diagrams; not curated as such by hand
Identifier: D3ZHC3

Text-mined or predicted regulation:
- Ei24 (Etoposide-induced protein 2.4 homolog) acts on Clspn [Sparser; PMID 18331829]
- Prkcb (Protein kinase C beta type) acts on Clspn [NetworKIN; PMID 17570479]
- Rel induces transcription of Clspn [GEREDB; PMID 20657549]
- Tal1 regulates transcription of Clspn [PAZAR, DoRothEA confidence D; PMID 21795385]
- Transcription factors without a cited paper, each regulates transcription of Clspn: A0A8I5ZMQ8, Egr1, Ets1, Fos, Gata2, Hnf4a, Tfap2c, Zfp263 [PAZAR, DoRothEA confidence D]